AGORA2 Bacillus subtilis B 1: Fatty acid synthesis (part 2 of 2)
Organism: Bacillus subtilis B 1
144 reactions and 28 genes.

- 12-methyl-trans-tridec-2-enoyl-ACP + H+ + NADH → 12-methyl-tridecanoyl-ACP + NAD+ in the cytosol. 12-methyl-trans-tridec-2-enoyl-ACPNAD+ oxidoreductase (A-specific) (EC 1.3.1.9), encoded by Bacillus_subtilis_B_1__.RAST.CDS.1831.
- H+ + NADH + trans-Tetradec-2-enoyl-[acyl-carrier protein] → Myristoyl-ACP (n-C14:0ACP) + NAD+ in the cytosol. enoyl-[acyl-carrier-protein] reductase (NADH) (n-C14:0) (EC 1.3.1.9), encoded by Bacillus_subtilis_B_1__.RAST.CDS.1831.
- H+ + Malonyl-[acyl-carrier protein] + Myristoyl-ACP (n-C14:0ACP) → 3-Oxohexadecanoyl-[acyl-carrier protein] + acyl carrier protein + CO2 in the cytosol. 3-oxoacyl-[acyl-carrier-protein] synthase (n-C16:0) (EC 2.3.1.41), encoded by (Bacillus_subtilis_B_1__.RAST.CDS.1788 or Bacillus_subtilis_B_1__.RAST.CDS.1460) and (Bacillus_subtilis_B_1__.RAST.CDS.1787 or Bacillus_subtilis_B_1__.RAST.CDS.1685).
- 3-Oxohexadecanoyl-[acyl-carrier protein] + H+ + NADPH ⇌ R-3-hydroxypalmitoyl-[acyl-carrier protein] + NADP+ in the cytosol. 3-oxoacyl-[acyl-carrier-protein] reductase (n-C16:0) (EC 1.1.1.100), encoded by Bacillus_subtilis_B_1__.RAST.CDS.430 or Bacillus_subtilis_B_1__.RAST.CDS.434 or Bacillus_subtilis_B_1__.RAST.CDS.2271 or Bacillus_subtilis_B_1__.RAST.CDS.3415 or Bacillus_subtilis_B_1__.RAST.CDS.2799 or Bacillus_subtilis_B_1__.RAST.CDS.3875 or Bacillus_subtilis_B_1__.RAST.CDS.1012.
- H+ + NADPH + trans-Tetradec-2-enoyl-[acyl-carrier protein] → Myristoyl-ACP (n-C14:0ACP) + NADP+ in the cytosol. enoyl-[acyl-carrier-protein] reductase (NADPH) (n-C14:0) (EC 1.3.1.10), encoded by Bacillus_subtilis_B_1__.RAST.CDS.1165.
- 14-methyl-trans-pentadec-2-enoyl-ACP + H+ + NADPH → 14-methyl-pentadecanoyl-ACP + NADP+ in the cytosol. 14mtpentdec2eACP[c][e]:nad[c]P+ oxidoreductase (A-specific) (EC 1.3.1.10), encoded by Bacillus_subtilis_B_1__.RAST.CDS.1165.
- 14-methyl-trans-pentadec-2-enoyl-ACP + H+ + NADH → 14-methyl-pentadecanoyl-ACP + NAD+ in the cytosol. 14-methyl-trans-pentadec-2-enoyl-ACPNAD+ oxidoreductase (A-specific) (EC 1.3.1.9), encoded by Bacillus_subtilis_B_1__.RAST.CDS.1831.
- H+ + NADH + trans-Hexadec-2-enoyl-[acyl-carrier protein] → NAD+ + Palmitoyl-ACP (n-C16:0ACP) in the cytosol. enoyl-[acyl-carrier-protein] reductase (NADH) (n-C16:0) (EC 1.3.1.9), encoded by Bacillus_subtilis_B_1__.RAST.CDS.1831.
- H+ + Malonyl-[acyl-carrier protein] + Palmitoyl-ACP (n-C16:0ACP) → 3-Oxooctadecanoyl-[acyl-carrier protein] + acyl carrier protein + CO2 in the cytosol. 3-oxoacyl-[acyl-carrier-protein] synthase (n-C18:0) (EC 2.3.1.41), encoded by (Bacillus_subtilis_B_1__.RAST.CDS.1685 or Bacillus_subtilis_B_1__.RAST.CDS.1787) and (Bacillus_subtilis_B_1__.RAST.CDS.1460 or Bacillus_subtilis_B_1__.RAST.CDS.1788).
- 3-Oxooctadecanoyl-[acyl-carrier protein] + H+ + NADPH ⇌ (R)-3-Hydroxyoctadecanoyl-[acyl-carrier protein] + NADP+ in the cytosol. 3-oxoacyl-[acyl-carrier-protein] reductase (n-C18:0) (EC 1.1.1.100), encoded by Bacillus_subtilis_B_1__.RAST.CDS.3415 or Bacillus_subtilis_B_1__.RAST.CDS.2799 or Bacillus_subtilis_B_1__.RAST.CDS.3875 or Bacillus_subtilis_B_1__.RAST.CDS.1012 or Bacillus_subtilis_B_1__.RAST.CDS.430 or Bacillus_subtilis_B_1__.RAST.CDS.434 or Bacillus_subtilis_B_1__.RAST.CDS.2271.
- H+ + NADPH + trans-Hexadec-2-enoyl-[acyl-carrier protein] → NADP+ + Palmitoyl-ACP (n-C16:0ACP) in the cytosol. enoyl-[acyl-carrier-protein] reductase (NADPH) (n-C16:0) (EC 1.3.1.10), encoded by Bacillus_subtilis_B_1__.RAST.CDS.1165.
- H+ + NADH + trans-octadec-2-enoyl-[acyl-carrier protein] → NAD+ + Octadecanoyl-ACP (n-C18:0ACP) in the cytosol. enoyl-[acyl-carrier-protein] reductase (NADH) (n-C18:0) (EC 1.3.1.9), encoded by Bacillus_subtilis_B_1__.RAST.CDS.1831.
- H+ + NADPH + trans-octadec-2-enoyl-[acyl-carrier protein] → NADP+ + Octadecanoyl-ACP (n-C18:0ACP) in the cytosol. enoyl-[acyl-carrier-protein] reductase (NADPH) (n-C18:0) (EC 1.3.1.10), encoded by Bacillus_subtilis_B_1__.RAST.CDS.1165.
- But-2-enoyl-[acyl-carrier protein] + H+ + NADH → Butyryl-ACP (n-C4:0ACP) + NAD+ in the cytosol. enoyl-[acyl-carrier-protein] reductase (NADH) (n-C4:0) (EC 1.3.1.9), encoded by Bacillus_subtilis_B_1__.RAST.CDS.1831.
- Butyryl-ACP (n-C4:0ACP) + H+ + Malonyl-[acyl-carrier protein] → 3-Oxohexanoyl-[acyl-carrier protein] + acyl carrier protein + CO2 in the cytosol. 3-oxoacyl-[acyl-carrier-protein] synthase (n-C6:0) (EC 2.3.1.41), encoded by (Bacillus_subtilis_B_1__.RAST.CDS.1685 or Bacillus_subtilis_B_1__.RAST.CDS.1787) and (Bacillus_subtilis_B_1__.RAST.CDS.1788 or Bacillus_subtilis_B_1__.RAST.CDS.1460).
- 3-Oxohexanoyl-[acyl-carrier protein] + H+ + NADPH ⇌ (R)-3-Hydroxyhexanoyl-[acyl-carrier protein] + NADP+ in the cytosol. 3-oxoacyl-[acyl-carrier-protein] reductase (n-C6:0) (EC 1.1.1.100), encoded by Bacillus_subtilis_B_1__.RAST.CDS.430 or Bacillus_subtilis_B_1__.RAST.CDS.2271 or Bacillus_subtilis_B_1__.RAST.CDS.434 or Bacillus_subtilis_B_1__.RAST.CDS.3415 or Bacillus_subtilis_B_1__.RAST.CDS.1012 or Bacillus_subtilis_B_1__.RAST.CDS.2799 or Bacillus_subtilis_B_1__.RAST.CDS.3875.
- But-2-enoyl-[acyl-carrier protein] + H+ + NADPH → Butyryl-ACP (n-C4:0ACP) + NADP+ in the cytosol. enoyl-[acyl-carrier-protein] reductase (NADPH) (n-C4:0) (EC 1.3.1.10), encoded by Bacillus_subtilis_B_1__.RAST.CDS.1165.
- 4-methyl-trans-pent-2-enoyl-ACP + H+ + NADPH → 4-methyl-pentanoyl-ACP + NADP+ in the cytosol. 4mtpent2eACP[c][e]:nad[c]P+ oxidoreductase (A-specific) (EC 1.3.1.10), encoded by Bacillus_subtilis_B_1__.RAST.CDS.1165.
- 4-methyl-pentanoyl-ACP + H+ + Malonyl-[acyl-carrier protein] → 6-methyl-3-oxo-heptanoyl-ACP + acyl carrier protein + CO2 in the cytosol. 4-methyl-pentanoyl-ACPmalonyl-[acyl-carrier-protein] C-acyltransferase (decarboxylating) (EC 2.3.1.41), encoded by (Bacillus_subtilis_B_1__.RAST.CDS.1787 or Bacillus_subtilis_B_1__.RAST.CDS.1685) and (Bacillus_subtilis_B_1__.RAST.CDS.1788 or Bacillus_subtilis_B_1__.RAST.CDS.1460).
- 6-methyl-3-oxo-heptanoyl-ACP + H+ + NADPH ⇌ 6-methyl-3-hydroxy-heptanoyl-ACP + NADP+ in the cytosol. 6-methyl-3-oxo-heptanoyl-ACPNADP+ oxidoreductase (EC 1.1.1.100), encoded by Bacillus_subtilis_B_1__.RAST.CDS.3415 or Bacillus_subtilis_B_1__.RAST.CDS.1012 or Bacillus_subtilis_B_1__.RAST.CDS.2799 or Bacillus_subtilis_B_1__.RAST.CDS.3875 or Bacillus_subtilis_B_1__.RAST.CDS.430 or Bacillus_subtilis_B_1__.RAST.CDS.2271 or Bacillus_subtilis_B_1__.RAST.CDS.434.
- 4-methyl-trans-pent-2-enoyl-ACP + H+ + NADH → 4-methyl-pentanoyl-ACP + NAD+ in the cytosol. 4-methyl-trans-pent-2-enoyl-ACPNAD+ oxidoreductase (A-specific) (EC 1.3.1.9), encoded by Bacillus_subtilis_B_1__.RAST.CDS.1831.
- H+ + NADH + trans-Hex-2-enoyl-[acyl-carrier protein] → Hexanoyl-ACP (n-C6:0ACP) + NAD+ in the cytosol. enoyl-[acyl-carrier-protein] reductase (NADH) (n-C6:0) (EC 1.3.1.9), encoded by Bacillus_subtilis_B_1__.RAST.CDS.1831.
- H+ + Hexanoyl-ACP (n-C6:0ACP) + Malonyl-[acyl-carrier protein] → 3-Oxooctanoyl-[acyl-carrier protein] + acyl carrier protein + CO2 in the cytosol. 3-oxoacyl-[acyl-carrier-protein] synthase (n-C8:0) (EC 2.3.1.41), encoded by (Bacillus_subtilis_B_1__.RAST.CDS.1685 or Bacillus_subtilis_B_1__.RAST.CDS.1787) and (Bacillus_subtilis_B_1__.RAST.CDS.1460 or Bacillus_subtilis_B_1__.RAST.CDS.1788).
- 3-Oxooctanoyl-[acyl-carrier protein] + H+ + NADPH ⇌ (R)-3-Hydroxyoctanoyl-[acyl-carrier protein] + NADP+ in the cytosol. 3-oxoacyl-[acyl-carrier-protein] reductase (n-C8:0) (EC 1.1.1.100), encoded by Bacillus_subtilis_B_1__.RAST.CDS.2271 or Bacillus_subtilis_B_1__.RAST.CDS.434 or Bacillus_subtilis_B_1__.RAST.CDS.430 or Bacillus_subtilis_B_1__.RAST.CDS.1012 or Bacillus_subtilis_B_1__.RAST.CDS.2799 or Bacillus_subtilis_B_1__.RAST.CDS.3875 or Bacillus_subtilis_B_1__.RAST.CDS.3415.
- H+ + NADPH + trans-Hex-2-enoyl-[acyl-carrier protein] → Hexanoyl-ACP (n-C6:0ACP) + NADP+ in the cytosol. enoyl-[acyl-carrier-protein] reductase (NADPH) (n-C6:0) (EC 1.3.1.10), encoded by Bacillus_subtilis_B_1__.RAST.CDS.1165.
- 6-methyl-trans-hept-2-enoyl-ACP + H+ + NADPH → 6-methyl-heptanoyl-ACP + NADP+ in the cytosol. 6mthept2eACP[c][e]:nad[c]P+ oxidoreductase (A-specific) (EC 1.3.1.10), encoded by Bacillus_subtilis_B_1__.RAST.CDS.1165.
- 6-methyl-heptanoyl-ACP + H+ + Malonyl-[acyl-carrier protein] → 8-methyl-3-oxo-nonanoyl-ACP + acyl carrier protein + CO2 in the cytosol. 6-methyl-heptanoyl-ACPmalonyl-[acyl-carrier-protein] C-acyltransferase (decarboxylating) (EC 2.3.1.41), encoded by (Bacillus_subtilis_B_1__.RAST.CDS.1788 or Bacillus_subtilis_B_1__.RAST.CDS.1460) and (Bacillus_subtilis_B_1__.RAST.CDS.1685 or Bacillus_subtilis_B_1__.RAST.CDS.1787).
- 8-methyl-3-oxo-nonanoyl-ACP + H+ + NADPH ⇌ 8-methyl-3-hydroxy-nonanoyl-ACP + NADP+ in the cytosol. 8-methyl-3-oxo-nonanoyl-ACPNADP+ oxidoreductase (EC 1.1.1.100), encoded by Bacillus_subtilis_B_1__.RAST.CDS.1012 or Bacillus_subtilis_B_1__.RAST.CDS.3875 or Bacillus_subtilis_B_1__.RAST.CDS.2799 or Bacillus_subtilis_B_1__.RAST.CDS.3415 or Bacillus_subtilis_B_1__.RAST.CDS.2271 or Bacillus_subtilis_B_1__.RAST.CDS.434 or Bacillus_subtilis_B_1__.RAST.CDS.430.
- 6-methyl-trans-hept-2-enoyl-ACP + H+ + NADH → 6-methyl-heptanoyl-ACP + NAD+ in the cytosol. 6-methyl-trans-hept-2-enoyl-ACPNAD+ oxidoreductase (A-specific) (EC 1.3.1.9), encoded by Bacillus_subtilis_B_1__.RAST.CDS.1831.
- H+ + NADH + trans-Oct-2-enoyl-[acyl-carrier protein] → NAD+ + Octanoyl-ACP (n-C8:0ACP) in the cytosol. enoyl-[acyl-carrier-protein] reductase (NADH) (n-C8:0) (EC 1.3.1.9), encoded by Bacillus_subtilis_B_1__.RAST.CDS.1831.
- H+ + Malonyl-[acyl-carrier protein] + Octanoyl-ACP (n-C8:0ACP) → 3-Oxodecanoyl-[acyl-carrier protein] + acyl carrier protein + CO2 in the cytosol. 3-oxoacyl-[acyl-carrier-protein] synthase (n-C10:0) (EC 2.3.1.41), encoded by (Bacillus_subtilis_B_1__.RAST.CDS.1788 or Bacillus_subtilis_B_1__.RAST.CDS.1460) and (Bacillus_subtilis_B_1__.RAST.CDS.1685 or Bacillus_subtilis_B_1__.RAST.CDS.1787).
- 3-Oxodecanoyl-[acyl-carrier protein] + H+ + NADPH ⇌ (R)-3-Hydroxydecanoyl-[acyl-carrier protein] + NADP+ in the cytosol. 3-oxoacyl-[acyl-carrier-protein] reductase (n-C10:0) (EC 1.1.1.100), encoded by Bacillus_subtilis_B_1__.RAST.CDS.434 or Bacillus_subtilis_B_1__.RAST.CDS.2271 or Bacillus_subtilis_B_1__.RAST.CDS.430 or Bacillus_subtilis_B_1__.RAST.CDS.2799 or Bacillus_subtilis_B_1__.RAST.CDS.3875 or Bacillus_subtilis_B_1__.RAST.CDS.1012 or Bacillus_subtilis_B_1__.RAST.CDS.3415.
- H+ + NADPH + trans-Oct-2-enoyl-[acyl-carrier protein] → NADP+ + Octanoyl-ACP (n-C8:0ACP) in the cytosol. enoyl-[acyl-carrier-protein] reductase (NADPH) (n-C8:0) (EC 1.3.1.10), encoded by Bacillus_subtilis_B_1__.RAST.CDS.1165.
- 8-methyl-trans-non-2-enoyl-ACP + H+ + NADPH → 8-methyl-nonanoyl-ACP + NADP+ in the cytosol. 8mtnon2eACP[c][e]:nad[c]P+ oxidoreductase (A-specific) (EC 1.3.1.10), encoded by Bacillus_subtilis_B_1__.RAST.CDS.1165.
- 8-methyl-nonanoyl-ACP + H+ + Malonyl-[acyl-carrier protein] → 10-methyl-3-oxo-undecanoyl-ACP + acyl carrier protein + CO2 in the cytosol. 8-methyl-nonanoyl-ACPmalonyl-[acyl-carrier-protein] C-acyltransferase (decarboxylating) (EC 2.3.1.41), encoded by (Bacillus_subtilis_B_1__.RAST.CDS.1787 or Bacillus_subtilis_B_1__.RAST.CDS.1685) and (Bacillus_subtilis_B_1__.RAST.CDS.1788 or Bacillus_subtilis_B_1__.RAST.CDS.1460).
- 10-methyl-3-oxo-undecanoyl-ACP + H+ + NADPH ⇌ 10-methyl-3-hydroxy-undecanoyl-ACP + NADP+ in the cytosol. 10-methyl-3-oxo-undecanoyl-ACPNADP+ oxidoreductase (EC 1.1.1.100), encoded by Bacillus_subtilis_B_1__.RAST.CDS.1012 or Bacillus_subtilis_B_1__.RAST.CDS.2799 or Bacillus_subtilis_B_1__.RAST.CDS.3875 or Bacillus_subtilis_B_1__.RAST.CDS.3415 or Bacillus_subtilis_B_1__.RAST.CDS.2271 or Bacillus_subtilis_B_1__.RAST.CDS.434 or Bacillus_subtilis_B_1__.RAST.CDS.430.
- 8-methyl-trans-non-2-enoyl-ACP + H+ + NADH → 8-methyl-nonanoyl-ACP + NAD+ in the cytosol. 8-methyl-trans-non-2-enoyl-ACPNAD+ oxidoreductase (A-specific) (EC 1.3.1.9), encoded by Bacillus_subtilis_B_1__.RAST.CDS.1831.
- 2-Methylprop-2-enoyl-CoA + H2O → (S)-3-Hydroxyisobutyryl-CoA in the cytosol. 3-hydroxyacyl-CoA dehydratase (3-hydroxyisobutyryl-CoA) (EC 4.2.1.17), encoded by Bacillus_subtilis_B_1__.RAST.CDS.3794 or Bacillus_subtilis_B_1__.RAST.CDS.1651 or Bacillus_subtilis_B_1__.RAST.CDS.2545 or Bacillus_subtilis_B_1__.RAST.CDS.2396 or Bacillus_subtilis_B_1__.RAST.CDS.3155.
- 2-methylcrotonoyl-CoA(4-) + H2O ⇌ (2S,3S)-3-hydroxy-2-methylbutanoyl-CoA(4-) in the cytosol. 2-Methylprop-2-enoyl-CoA (2-Methylbut-2-enoyl-CoA) (EC 4.2.1.17), encoded by (Bacillus_subtilis_B_1__.RAST.CDS.3794 or Bacillus_subtilis_B_1__.RAST.CDS.1651 or Bacillus_subtilis_B_1__.RAST.CDS.2545 or Bacillus_subtilis_B_1__.RAST.CDS.2396 or Bacillus_subtilis_B_1__.RAST.CDS.3155) or Bacillus_subtilis_B_1__.RAST.CDS.944.
- (2S,3S)-3-hydroxy-2-methylbutanoyl-CoA(4-) + NAD+ ⇌ 2-methylacetoacetyl-CoA(4-) + H+ + NADH in the cytosol. 3-hydroxyacyl-CoA dehydrogenase (2-Methylacetoacetyl-CoA) (EC 1.1.1.35), encoded by Bacillus_subtilis_B_1__.RAST.CDS.944 and Bacillus_subtilis_B_1__.RAST.CDS.944.
- ATP + CoA + tetradecanoate (n-C14:0) → AMP + Diphosphate + Tetradecanoyl-CoA (n-C14:0CoA) in the cytosol. Fatty-Acid- Coenzyme A Ligase (Tetradecanoate) (EC 6.2.1.3), encoded by Bacillus_subtilis_B_1__.RAST.CDS.2549 or Bacillus_subtilis_B_1__.RAST.CDS.1701 or Bacillus_subtilis_B_1__.RAST.CDS.3796 or Bacillus_subtilis_B_1__.RAST.CDS.3416 or Bacillus_subtilis_B_1__.RAST.CDS.2635 or Bacillus_subtilis_B_1__.RAST.CDS.1693 or Bacillus_subtilis_B_1__.RAST.CDS.3980 or Bacillus_subtilis_B_1__.RAST.CDS.2527 or Bacillus_subtilis_B_1__.RAST.CDS.2526.
- ATP + CoA + Hexadecanoate (n-C16:0) → AMP + Palmitoyl-CoA (n-C16:0CoA) + Diphosphate in the cytosol. C160 Fatty Acid Activation (EC 6.2.1.3), encoded by Bacillus_subtilis_B_1__.RAST.CDS.1701 or Bacillus_subtilis_B_1__.RAST.CDS.2549 or Bacillus_subtilis_B_1__.RAST.CDS.3796 or Bacillus_subtilis_B_1__.RAST.CDS.3416 or Bacillus_subtilis_B_1__.RAST.CDS.2527 or Bacillus_subtilis_B_1__.RAST.CDS.3980 or Bacillus_subtilis_B_1__.RAST.CDS.2635 or Bacillus_subtilis_B_1__.RAST.CDS.1693 or Bacillus_subtilis_B_1__.RAST.CDS.2526.
- ATP + CoA + Hexadecenoate (n-C16:1) ⇌ AMP + Hexadecenoyl-CoA (n-C16:1CoA) + Diphosphate in the cytosol. Fatty-Acid- Coenzyme A Ligase (Hexadecenoate), encoded by Bacillus_subtilis_B_1__.RAST.CDS.2526 or Bacillus_subtilis_B_1__.RAST.CDS.2635 or Bacillus_subtilis_B_1__.RAST.CDS.1693 or Bacillus_subtilis_B_1__.RAST.CDS.3980 or Bacillus_subtilis_B_1__.RAST.CDS.2527 or Bacillus_subtilis_B_1__.RAST.CDS.3796 or Bacillus_subtilis_B_1__.RAST.CDS.3416 or Bacillus_subtilis_B_1__.RAST.CDS.1701 or Bacillus_subtilis_B_1__.RAST.CDS.2549.
- ATP + CoA + octadecanoate (n-C18:0) → AMP + Diphosphate + Stearoyl-CoA (n-C18:0CoA) in the cytosol. C180 Fatty Acid Activation (EC 6.2.1.3), encoded by Bacillus_subtilis_B_1__.RAST.CDS.2526 or Bacillus_subtilis_B_1__.RAST.CDS.2635 or Bacillus_subtilis_B_1__.RAST.CDS.1693 or Bacillus_subtilis_B_1__.RAST.CDS.2527 or Bacillus_subtilis_B_1__.RAST.CDS.3980 or Bacillus_subtilis_B_1__.RAST.CDS.3416 or Bacillus_subtilis_B_1__.RAST.CDS.3796 or Bacillus_subtilis_B_1__.RAST.CDS.2549 or Bacillus_subtilis_B_1__.RAST.CDS.1701.
- ATP + CoA + octadecenoate (n-C18:1) → AMP + Octadecenoyl-CoA (n-C18:1CoA) + Diphosphate in the cytosol. C181 Fatty Acid Activation (EC 6.2.1.3), encoded by Bacillus_subtilis_B_1__.RAST.CDS.3980 or Bacillus_subtilis_B_1__.RAST.CDS.2527 or Bacillus_subtilis_B_1__.RAST.CDS.2635 or Bacillus_subtilis_B_1__.RAST.CDS.1693 or Bacillus_subtilis_B_1__.RAST.CDS.2526 or Bacillus_subtilis_B_1__.RAST.CDS.1701 or Bacillus_subtilis_B_1__.RAST.CDS.2549 or Bacillus_subtilis_B_1__.RAST.CDS.3796 or Bacillus_subtilis_B_1__.RAST.CDS.3416.
- ATP + CoA + Fatty acid (Anteiso-C15:0) ⇌ fa4coa,Anteiso-C15:0 CoA Anteisopentadecanoyl-CoA + AMP + Diphosphate in the cytosol. fatty-acid--CoA ligase (ANTEISO15) (EC 6.2.1.3), encoded by Bacillus_subtilis_B_1__.RAST.CDS.1693 or Bacillus_subtilis_B_1__.RAST.CDS.2635 or Bacillus_subtilis_B_1__.RAST.CDS.2527 or Bacillus_subtilis_B_1__.RAST.CDS.3980 or Bacillus_subtilis_B_1__.RAST.CDS.2526 or Bacillus_subtilis_B_1__.RAST.CDS.1701 or Bacillus_subtilis_B_1__.RAST.CDS.2549 or Bacillus_subtilis_B_1__.RAST.CDS.3416 or Bacillus_subtilis_B_1__.RAST.CDS.3796.
- ATP + CoA + Fatty acid (Anteiso-C17:0) ⇌ fa12coa,Anteiso-C17:0 CoA Anteisoheptadecanoyl-CoA + AMP + Diphosphate in the cytosol. fatty-acid--CoA ligase (ANTEISO17) (EC 6.2.1.3), encoded by Bacillus_subtilis_B_1__.RAST.CDS.2549 or Bacillus_subtilis_B_1__.RAST.CDS.1701 or Bacillus_subtilis_B_1__.RAST.CDS.3416 or Bacillus_subtilis_B_1__.RAST.CDS.3796 or Bacillus_subtilis_B_1__.RAST.CDS.2635 or Bacillus_subtilis_B_1__.RAST.CDS.1693 or Bacillus_subtilis_B_1__.RAST.CDS.3980 or Bacillus_subtilis_B_1__.RAST.CDS.2527 or Bacillus_subtilis_B_1__.RAST.CDS.2526.
- ATP + CoA + Fatty acid (Iso-C14:0) ⇌ AMP + fa1coa,Iso-C14:0 CoA Isotetradecanoyl-CoA + Diphosphate in the cytosol. fatty-acid--CoA ligase (ISO14) (EC 6.2.1.3), encoded by Bacillus_subtilis_B_1__.RAST.CDS.1701 or Bacillus_subtilis_B_1__.RAST.CDS.2549 or Bacillus_subtilis_B_1__.RAST.CDS.3796 or Bacillus_subtilis_B_1__.RAST.CDS.3416 or Bacillus_subtilis_B_1__.RAST.CDS.2635 or Bacillus_subtilis_B_1__.RAST.CDS.1693 or Bacillus_subtilis_B_1__.RAST.CDS.2527 or Bacillus_subtilis_B_1__.RAST.CDS.3980 or Bacillus_subtilis_B_1__.RAST.CDS.2526.
- ATP + CoA + Fatty acid (Iso-C15:0) ⇌ AMP + fa3coa,Iso-C15:0 CoA Isopentadecanoyl-CoA + Diphosphate in the cytosol. fatty-acid--CoA ligase (ISO15) (EC 6.2.1.3), encoded by Bacillus_subtilis_B_1__.RAST.CDS.2527 or Bacillus_subtilis_B_1__.RAST.CDS.3980 or Bacillus_subtilis_B_1__.RAST.CDS.2635 or Bacillus_subtilis_B_1__.RAST.CDS.1693 or Bacillus_subtilis_B_1__.RAST.CDS.2526 or Bacillus_subtilis_B_1__.RAST.CDS.2549 or Bacillus_subtilis_B_1__.RAST.CDS.1701 or Bacillus_subtilis_B_1__.RAST.CDS.3796 or Bacillus_subtilis_B_1__.RAST.CDS.3416.
- ATP + CoA + Fatty acid (iso-C16:0) ⇌ AMP + fa6coa,Iso-C16:0 CoA Isohexadecanoyl-CoA + Diphosphate in the cytosol. fatty-acid--CoA ligase (ISO16) (EC 6.2.1.3), encoded by Bacillus_subtilis_B_1__.RAST.CDS.1701 or Bacillus_subtilis_B_1__.RAST.CDS.2549 or Bacillus_subtilis_B_1__.RAST.CDS.3796 or Bacillus_subtilis_B_1__.RAST.CDS.3416 or Bacillus_subtilis_B_1__.RAST.CDS.2635 or Bacillus_subtilis_B_1__.RAST.CDS.1693 or Bacillus_subtilis_B_1__.RAST.CDS.3980 or Bacillus_subtilis_B_1__.RAST.CDS.2527 or Bacillus_subtilis_B_1__.RAST.CDS.2526.
- ATP + CoA + Fatty acid (Iso-C17:0) ⇌ AMP + fa11coa, Iso-C17:0 CoA Isoheptadecanoyl-CoA + Diphosphate in the cytosol. fatty-acid--CoA ligase (ISO17) (EC 6.2.1.3), encoded by Bacillus_subtilis_B_1__.RAST.CDS.2526 or Bacillus_subtilis_B_1__.RAST.CDS.3980 or Bacillus_subtilis_B_1__.RAST.CDS.2527 or Bacillus_subtilis_B_1__.RAST.CDS.2635 or Bacillus_subtilis_B_1__.RAST.CDS.1693 or Bacillus_subtilis_B_1__.RAST.CDS.3416 or Bacillus_subtilis_B_1__.RAST.CDS.3796 or Bacillus_subtilis_B_1__.RAST.CDS.1701 or Bacillus_subtilis_B_1__.RAST.CDS.2549.
- Acetoacetyl-CoA + H+ + NADH ⇌ (S)-3-hydroxybutanoyl-CoA(4-) + NAD+ in the cytosol. 3-hydroxyacyl-CoA dehydrogenase (acetoacetyl-CoA) (EC 1.1.1.35), encoded by Bacillus_subtilis_B_1__.RAST.CDS.944 and Bacillus_subtilis_B_1__.RAST.CDS.944.
- (S)-3-hydroxybutanoyl-CoA(4-) ⇌ crotonoyl-CoA(4-) + H2O in the cytosol. 3-hydroxyacyl-CoA dehydratase (3-hydroxybutanoyl-CoA) (EC 4.2.1.17), encoded by Bacillus_subtilis_B_1__.RAST.CDS.3794 or Bacillus_subtilis_B_1__.RAST.CDS.3155 or Bacillus_subtilis_B_1__.RAST.CDS.2396 or Bacillus_subtilis_B_1__.RAST.CDS.2545 or Bacillus_subtilis_B_1__.RAST.CDS.1651.
- 3-Oxohexanoyl-CoA + H+ + NADH ⇌ (S)-3-Hydroxyhexanoyl-CoA + NAD+ in the cytosol. 3-hydroxyacyl-CoA dehydrogenase (3-oxohexanoyl-CoA) (EC 1.1.1.35), encoded by Bacillus_subtilis_B_1__.RAST.CDS.944 and Bacillus_subtilis_B_1__.RAST.CDS.944.
- 3-Oxooctanoyl-CoA + H+ + NADH ⇌ (S)-3-Hydroxyoctanoyl-CoA + NAD+ in the cytosol. 3-hydroxyacyl-CoA dehydrogenase (3-oxooctanoyl-CoA) (EC 1.1.1.35), encoded by Bacillus_subtilis_B_1__.RAST.CDS.944 and Bacillus_subtilis_B_1__.RAST.CDS.944.
- (S)-3-Hydroxyoctanoyl-CoA ⇌ H2O + trans-Oct-2-enoyl-CoA in the cytosol. 3-hydroxyacyl-CoA dehydratase (3-hydroxyoctanoyl-CoA) (EC 4.2.1.17), encoded by Bacillus_subtilis_B_1__.RAST.CDS.3794 or Bacillus_subtilis_B_1__.RAST.CDS.3155 or Bacillus_subtilis_B_1__.RAST.CDS.2545 or Bacillus_subtilis_B_1__.RAST.CDS.2396 or Bacillus_subtilis_B_1__.RAST.CDS.1651.
- 3-Oxodecanoyl-CoA + H+ + NADH ⇌ (S)-3-Hydroxydecanoyl-CoA + NAD+ in the cytosol. 3-hydroxyacyl-CoA dehydrogenase (3-oxodecanoyl-CoA) (EC 1.1.1.35), encoded by Bacillus_subtilis_B_1__.RAST.CDS.944 and Bacillus_subtilis_B_1__.RAST.CDS.944.
- (S)-3-Hydroxydecanoyl-CoA ⇌ trans-Dec-2-enoyl-CoA + H2O in the cytosol. 3-hydroxyacyl-CoA dehydratase (3-hydroxydecanoyl-CoA) (EC 4.2.1.17), encoded by Bacillus_subtilis_B_1__.RAST.CDS.3155 or Bacillus_subtilis_B_1__.RAST.CDS.2545 or Bacillus_subtilis_B_1__.RAST.CDS.1651 or Bacillus_subtilis_B_1__.RAST.CDS.2396 or Bacillus_subtilis_B_1__.RAST.CDS.3794.
- 3-Oxododecanoyl-CoA + H+ + NADH ⇌ (S)-3-Hydroxydodecanoyl-CoA + NAD+ in the cytosol. 3-hydroxyacyl-CoA dehydrogenase (3-oxododecanoyl-CoA) (EC 1.1.1.35), encoded by Bacillus_subtilis_B_1__.RAST.CDS.944 and Bacillus_subtilis_B_1__.RAST.CDS.944.
- (S)-3-Hydroxydodecanoyl-CoA ⇌ trans-Dodec-2-enoyl-CoA + H2O in the cytosol. 3-hydroxyacyl-CoA dehydratase (3-hydroxydodecanoyl-CoA) (EC 4.2.1.17), encoded by Bacillus_subtilis_B_1__.RAST.CDS.3155 or Bacillus_subtilis_B_1__.RAST.CDS.2545 or Bacillus_subtilis_B_1__.RAST.CDS.1651 or Bacillus_subtilis_B_1__.RAST.CDS.2396 or Bacillus_subtilis_B_1__.RAST.CDS.3794.
- 3-Oxotetradecanoyl-CoA + H+ + NADH ⇌ (S)-3-Hydroxytetradecanoyl-CoA + NAD+ in the cytosol. 3-hydroxyacyl-CoA dehydrogenase (3-oxotetradecanoyl-CoA) (EC 1.1.1.35), encoded by Bacillus_subtilis_B_1__.RAST.CDS.944 and Bacillus_subtilis_B_1__.RAST.CDS.944.
- (S)-3-Hydroxytetradecanoyl-CoA ⇌ H2O + trans-Tetradec-2-enoyl-CoA in the cytosol. 3-hydroxyacyl-CoA dehydratase (3-hydroxytetradecanoyl-CoA) (EC 4.2.1.17), encoded by Bacillus_subtilis_B_1__.RAST.CDS.3794 or Bacillus_subtilis_B_1__.RAST.CDS.2545 or Bacillus_subtilis_B_1__.RAST.CDS.1651 or Bacillus_subtilis_B_1__.RAST.CDS.2396 or Bacillus_subtilis_B_1__.RAST.CDS.3155.
- 3-oxopalmitoyl-CoA(4-) + H+ + NADH ⇌ (S)-3-Hydroxyhexadecanoyl-CoA + NAD+ in the cytosol. 3-hydroxyacyl-CoA dehydrogenase (3-oxohexadecanoyl-CoA) (EC 1.1.1.35), encoded by Bacillus_subtilis_B_1__.RAST.CDS.944 and Bacillus_subtilis_B_1__.RAST.CDS.944.
- (S)-3-Hydroxyhexadecanoyl-CoA ⇌ H2O + trans-Hexadec-2-enoyl-CoA in the cytosol. 3-hydroxyacyl-CoA dehydratase (3-hydroxyhexadecanoyl-CoA) (EC 4.2.1.17), encoded by Bacillus_subtilis_B_1__.RAST.CDS.3155 or Bacillus_subtilis_B_1__.RAST.CDS.2545 or Bacillus_subtilis_B_1__.RAST.CDS.2396 or Bacillus_subtilis_B_1__.RAST.CDS.1651 or Bacillus_subtilis_B_1__.RAST.CDS.3794.
- (3S)-3-Hydroxyadipyl-CoA + NAD+ → H+ + NADH + 3-Oxoadipyl-CoA in the cytosol. 3-hydroxyadipyl-CoA dehydrogenase (NADH) (EC 1.1.1.35), encoded by Bacillus_subtilis_B_1__.RAST.CDS.944 and Bacillus_subtilis_B_1__.RAST.CDS.944.
- Acetyl-ACP + H+ + Malonyl-[acyl-carrier protein] → acyl carrier protein + Acetoacetyl-ACP + CO2 in the cytosol. beta-ketoacyl-ACP synthase (EC 2.3.1.41), encoded by (Bacillus_subtilis_B_1__.RAST.CDS.1788 or Bacillus_subtilis_B_1__.RAST.CDS.1460) and (Bacillus_subtilis_B_1__.RAST.CDS.1787 or Bacillus_subtilis_B_1__.RAST.CDS.1685).
- Acetoacetyl-ACP + H+ + NADPH ⇌ (3R)-3-Hydroxyacyl-[acyl-carrier protein] + NADP+ in the cytosol. 3-oxoacyl-[acyl-carrier-protein] reductase (n-C4:0) (EC 1.1.1.100), encoded by Bacillus_subtilis_B_1__.RAST.CDS.430 or Bacillus_subtilis_B_1__.RAST.CDS.434 or Bacillus_subtilis_B_1__.RAST.CDS.2271 or Bacillus_subtilis_B_1__.RAST.CDS.3415 or Bacillus_subtilis_B_1__.RAST.CDS.3875 or Bacillus_subtilis_B_1__.RAST.CDS.2799 or Bacillus_subtilis_B_1__.RAST.CDS.1012.